Aminobenzoate degradation in Aspergillus clavatus (strain ATCC 1007 / CBS 513.65 / DSM 816 / NCTC 3887 / NRRL 1)
Subsystem of Path2Models BMID000000141456, a genome-scale metabolic model of Aspergillus clavatus (strain ATCC 1007 / CBS 513.65 / DSM 816 / NCTC 3887 / NRRL 1). It holds 3 reactions and 3 genes.
The model assigns no subsystems; reactions are grouped by the KEGG pathway of their KEGG reaction, so a group may be only a fragment of its pathway. Arrows are two-way because the pipeline did not curate directions.

reaction | equation | compartment | EC | gene rule | PMID
MNXR1863_i: (S)-3-Hydroxybutanoyl-CoA hydro-lyase | H2O + crotonoyl-CoA(4-) <-> (S)-3-hydroxybutanoyl-CoA(4-) | intracellular | 4.2.1.-, 4.2.1.116, 4.2.1.17, 4.2.1.55 | echA [ACLA_069910] | -
MNXR16938_i: R06851 | H2O + NADP(+) + benzene-1,2,4-triol <-> H(+) + hydroquinone + dioxygen + NADPH | intracellular | 1.14.13.- | ACLA_097380 | -
MNXR7583_i: benzoate,NADPH:oxygen oxidoreductase (4-hydroxylating) | H(+) + benzoate + dioxygen + NADPH <-> 4-hydroxybenzoate + H2O + NADP(+) | intracellular | 1.14.13.12 | ACLA_074210 | -

Genes: echA, ACLA_097380, ACLA_074210